Organism: Malus domestica
Source: MapMan bin assignment (PLAZA 5.0)

Genes assigned to this bin (3):
- MD01G1235700
- MD04G1126400
- MD07G1308600

MapMan bin: Cell cycle organisation > cell cycle control > regulation > MuvB/DREAM regulatory complexes > E2F-DP dimer > component DPa/b
Identifier: 13.1.2.1.4.2
Parent bin: Cell cycle organisation > cell cycle control > regulation > MuvB/DREAM regulatory complexes > E2F-DP dimer
